Organism: Streptomyces hainanensis. Proteins placed by automatic annotation (unreviewed entries).

Other members. Genes: E1283_32245 (A0A4V6PBG6)

Pathway: acetoin degradation (ketone degradation) in Streptomyces hainanensis.
